EMBL GEMs Nocardiopsis trehalosi NBRC 14201: Alternate Carbon Metabolism
Organism: Nocardiopsis trehalosi NBRC 14201
97 reactions and 93 genes.
The model file names no subsystems; reactions are grouped by the subsystem or pathway that their identifiers have in BiGG, VMH, KEGG or MetaCyc, so a group may be only a fragment of its pathway.

- H2O + 2-Hydroxyhepta-2-4-dienedioate => 2,4-Dihydroxyhept-2-enedioate in the cytosol. 2hh24dd hydratase, encoded by WP_067970087.1.
- 2,4-Dihydroxyhept-2-enedioate => Pyruvate + Succinic semialdehyde in the cytosol. 2,4-dihydroxyhept-2-ene-1,7-dioic acid aldolase (EC 4.1.2.52), encoded by WP_067964223.1.
- Methylisocitrate <=> Pyruvate + Succinate in the cytosol. Methylisocitrate lyase (EC 4.1.3.30), no gene assigned.
- 5-Dehydro-D-gluconate + H+ + Nicotinamide adenine dinucleotide phosphate - reduced <=> D-Gluconate + Nicotinamide adenine dinucleotide phosphate in the cytosol. 5-dehydro-D-gluconate reductase (EC 1.1.1.69), encoded by WP_067966752.1.
- ATP + D-Gluconate => 6-Phospho-D-gluconate + ADP + H+ in the cytosol. Gluconokinase (EC 2.7.1.12), encoded by WP_067967669.1.
- N-acetylmuramate 6-phosphate + H2O => N-Acetyl-D-glucosamine 6-phosphate + D-Lactate in the cytosol. N-acetylmuramate 6-phosphate hydrolase (EC 4.2.1.126), encoded by WP_084469237.1.
- N-Acetyl-D-glucosamine 6-phosphate + H2O => Acetate + D-Glucosamine 6-phosphate in the cytosol. N-acetylglucosamine-6-phosphate deacetylase (EC 3.5.1.25), encoded by WP_067974065.1.
- Adenosine + H2O => Adenine + D-Ribose in the cytosol. Adenosine hydrolase (EC 3.2.2.8), encoded by WP_067970890.1.
- ATP + D-Ribose => ADP + H+ + Alpha-D-Ribose 5-phosphate in the cytosol. Ribokinase (EC 2.7.1.15), encoded by WP_084468794.1.
- H2O + Alpha-D-Ribose 5-phosphate => Phosphate + D-Ribose in the cytosol. Ribose 5-phosphate phosphatase, encoded by WP_067963265.1.
- D-Glyceraldehyde + H+ + Nicotinamide adenine dinucleotide - reduced <=> Glycerol + Nicotinamide adenine dinucleotide in the cytosol. Alcohol dehydrogenase (glycerol) (EC 1.1.1.72), encoded by WP_067970841.1 or WP_067972824.1.
- ATP + Glycerol => ADP + Glycerol 3-phosphate + H+ in the cytosol. Glycerol kinase (EC 2.7.1.30), encoded by WP_067969717.1 or WP_067971842.1.
- Glycerol 3-phosphate + H2O => Glycerol + Phosphate in the cytosol. Glycerol-3-phosphatase (EC 3.1.3.21), encoded by WP_067963265.1 or WP_067963514.1 or WP_067966012.1.
- Nicotinamide adenine dinucleotide + Butanol <=> Butanal + H+ + Nicotinamide adenine dinucleotide - reduced in the cytosol. Alcohol dehydrogenase (butanol) (EC 1.1.1, 1.1.1.-), encoded by WP_067970841.1.
- Butanal + H2O + Nicotinamide adenine dinucleotide => Butyrate (n-C4:0) + 2 H+ + Nicotinamide adenine dinucleotide - reduced in the cytosol. Aldehyde dehydrogenase (butanal, NAD), encoded by WP_067962829.1.
- H2O + Nicotinamide adenine dinucleotide + Phenylacetaldehyde <=> 2 H+ + Nicotinamide adenine dinucleotide - reduced + Phenylacetic acid in the cytosol. Aldehyde dehydrogenase (phenylacetaldehyde, NAD) (EC 1.2.1.5), encoded by WP_067968401.1 or WP_084469028.1.
- ATP + Coenzyme A + Phenylacetic acid => AMP + Phenylacetyl-CoA + Diphosphate in the cytosol. Phenylacetate-CoA ligase (EC 6.2.1.30), encoded by WP_067964856.1.
- H+ + Nicotinamide adenine dinucleotide phosphate - reduced + O2 + Phenylacetyl-CoA => H2O + Nicotinamide adenine dinucleotide phosphate + Ring 1,2-epoxyphenylacetyl-CoA in the cytosol. Ring 1,2-phenylacetyl-CoA epoxidase (NADPH), no gene assigned.
- Ring 1,2-epoxyphenylacetyl-CoA <=> 2-oxepin-2(3H)-ylideneacetyl-CoA in the cytosol. Ring 1,2-epoxyphenylacetyl-CoA isomerase (oxepin-CoA forming), encoded by WP_067963121.1.
- 2-oxepin-2(3H)-ylideneacetyl-CoA + 2 H2O + Nicotinamide adenine dinucleotide phosphate => 3-oxo-5,6-dehydrosuberyl-CoA + 2 H+ + Nicotinamide adenine dinucleotide phosphate - reduced in the cytosol. Oxepin-CoA hydrolase/ 3-oxo-5,6-dehydrosuberyl-CoA semialdehyde dehydrogenase (NADP+), encoded by WP_067970544.1.
- 3-oxo-5,6-dehydrosuberyl-CoA + Coenzyme A => 2,3-dehydroadipyl-CoA + Acetyl-CoA in the cytosol. 3-oxo-5,6-dehydrosuberyl-CoA thiolase (EC 2.3.1.223), encoded by WP_067963121.1 and WP_067965008.1.
- 2,3-dehydroadipyl-CoA + H2O <=> (3S)-3-Hydroxyadipyl-CoA in the cytosol. 2,3-dehydroadipyl-CoA hydratase (EC 4.2.1.17), encoded by WP_067968732.1.
- (3S)-3-Hydroxyadipyl-CoA + Nicotinamide adenine dinucleotide <=> H+ + Nicotinamide adenine dinucleotide - reduced + 3-Oxoadipyl-CoA in the cytosol. 3-hydroxyadipyl-CoA dehydrogenase (NAD+) (EC 1.1.1.35), no gene assigned.
- H2O + Nicotinamide adenine dinucleotide phosphate + Propanal => 2 H+ + Nicotinamide adenine dinucleotide phosphate - reduced + Propionate (n-C3:0) in the cytosol. Aldehyde dehydrogenase (propanal, NADP), encoded by WP_067964393.1.
- ATP + Coenzyme A + Propionate (n-C3:0) => ADP + Phosphate + Propanoyl-CoA in the cytosol. Acetate-CoA ligase (ADP-forming) (EC 6.2.1.13), encoded by WP_067962784.1.
- H2O + Oxaloacetate + Propanoyl-CoA => 2-Methylcitrate + Coenzyme A + H+ in the cytosol. 2-methylcitrate synthase (EC 2.3.3.5), encoded by WP_084468568.1.
- 2-Methylcitrate => Cis-2-Methylaconitate + H2O in the cytosol. 2-methylcitrate dehydratase (EC 4.2.1.79), no gene assigned.
- Cis-2-Methylaconitate + H2O <=> Methylisocitrate in the cytosol. 2-methylisocitrate dehydratase (EC 4.2.1.99), encoded by WP_067968087.1.
- Phosphate + Propanoyl-CoA => Coenzyme A + Propanoyl phosphate in the cytosol. Phosphate acetyltransferase (EC 2.3.1.8), no gene assigned.
- ADP + Propanoyl phosphate <=> ATP + Propionate (n-C3:0) in the cytosol. Propionate kinase (EC 2.7.2.15), encoded by WP_067966402.1.
- Allantoate + 2 H+ + 2 H2O => CO2 + 2 Ammonium + (-)-Ureidoglycolate in the cytosol. Allantoate amidohydrolase (EC 3.5.3.9), encoded by WP_067965248.1.
- L-Arabinose <=> L-Ribulose in the cytosol. L-arabinose isomerase (EC 5.3.1.4), encoded by WP_067965063.1.
- ATP + L-Ribulose => ADP + H+ + L-Ribulose 5-phosphate in the cytosol. L-ribulokinase (L-ribulose) (EC 2.7.1.16), encoded by WP_067965068.1.
- L-Ribulose 5-phosphate <=> D-Xylulose 5-phosphate in the cytosol. L-ribulose-phosphate 4-epimerase (EC 5.1.3.4), encoded by WP_067965066.1.
- L-Arginine + H2O => L-Citrulline + Ammonium in the cytosol. Arginine deiminase (EC 3.5.3.6), encoded by WP_067971347.1 or WP_067974386.1.
- H2O + 6pgg c => D-Glucose 6-phosphate + D-Glucose in the cytosol. 6-phospho-beta-glucosidase, encoded by WP_067969170.1.
- D-Glucose 1-phosphate <=> D-Glucose 6-phosphate in the cytosol. Phosphoglucomutase (EC 5.4.2.5), encoded by WP_067972650.1.
- D-Glucose 6-phosphate + UDPglucose => H+ + Alpha,alpha'-Trehalose 6-phosphate + UDP in the cytosol. Alpha,alpha-trehalose-phosphate synthase (UDP-forming) (EC 2.4.1.15), encoded by WP_067971185.1.
- H2O + Alpha,alpha'-Trehalose 6-phosphate => D-Glucose 6-phosphate + D-Glucose in the cytosol. Trehalose-6-phosphate hydrolase (EC 3.2.1.93), encoded by WP_067965895.1.
- D-Glucose <=> D-Fructose in the cytosol. Xylose isomerase (EC 5.3.1.5), encoded by WP_067965770.1.
- ATP + D-Fructose => ADP + D-Fructose 6-phosphate + H+ in the cytosol. Hexokinase (D-fructose:ATP) (EC 2.7.1.4), encoded by WP_067965289.1 or WP_067970907.1 or WP_084468700.1.
- D-Fructose 6-phosphate + H2O => D-Fructose + Phosphate in the cytosol. D-fructose 6-phosphate phosphatase, encoded by WP_067963265.1.
- D-Mannose 6-phosphate <=> D-Fructose 6-phosphate in the cytosol. Mannose-6-phosphate isomerase (EC 5.3.1.8), encoded by WP_067963276.1 or WP_067966313.1 or WP_067967681.1.
- H2O + Cyclic diguanosine monophosphate => H+ + 5-Phosphoguanylyl(3->5)guanosine in the cytosol. 3,5-cyclic-nucleotide phosphodiesterase, encoded by WP_067963556.1 or WP_067963712.1 or WP_067963728.1 or WP_067966590.1 or WP_067970206.1 or WP_067976005.1.
- Cytidine + H2O => Cytosine + D-Ribose in the cytosol. Cytidine hydrolase (EC 3.2.2.8), encoded by WP_067970890.1 or WP_067972564.1.
- Formyl-CoA + Oxalate <=> Formate + Oxalyl-CoA in the cytosol. Formyl-CoA Transferase (EC 2.8.3.16), encoded by WP_067974524.1.
- ATP + D-Fructose 1-phosphate => ADP + D-Fructose 1,6-bisphosphate + H+ in the cytosol. Fructose-1-phosphate kinase (EC 2.7.1.56), encoded by WP_067973645.1.
- H2O + Melibiose => D-Galactose + D-Glucose in the cytosol. A-galactosidase (melibiose) (EC 3.2.1.22), encoded by WP_067964907.1 or WP_084468629.1.
- ATP + D-Galactose <=> ADP + Alpha-D-Galactose 1-phosphate + H+ in the cytosol. Galactokinase (EC 2.7.1.6), encoded by WP_084468913.1.
- D-Glucarate => 5-Dehydro-4-deoxy-D-glucarate + H2O in the cytosol. Glucarate dehydratase (EC 4.2.1.40), encoded by WP_067975489.1.
- 5-Dehydro-4-deoxy-D-glucarate => 2-Hydroxy-3-oxopropanoate + Pyruvate in the cytosol. 5-dehydro-4-deoxyglucarate aldolase (EC 4.1.2.20), encoded by WP_067964223.1.
- Hydroxypyruvate <=> 2-Hydroxy-3-oxopropanoate in the cytosol. Hydroxypyruvate isomerase (EC 5.3.1.22), encoded by WP_067974939.1.
- 2-Hydroxy-3-oxopropanoate + H+ + Nicotinamide adenine dinucleotide - reduced <=> (R)-Glycerate + Nicotinamide adenine dinucleotide in the cytosol. Tartronate semialdehyde reductase (EC 1.1.1.60), encoded by WP_067974941.1.
- D-Glucuronate <=> D-Fructuronate in the cytosol. Glucuronate isomerase (D-glucuronate) (EC 5.3.1.12), no gene assigned.
- D-Mannonate + Nicotinamide adenine dinucleotide <=> D-Fructuronate + H+ + Nicotinamide adenine dinucleotide - reduced in the cytosol. Mannonate oxidoreductase (EC 1.1.1.57), encoded by WP_067971028.1.
- 5-Dehydro-D-gluconate + H+ + Nicotinamide adenine dinucleotide - reduced <=> L-Idonate + Nicotinamide adenine dinucleotide in the cytosol. L-idonate 5-dehydrogenase (EC 1.1.1.366), encoded by WP_084469064.1.
- 5-Dehydro-D-gluconate + H+ + Nicotinamide adenine dinucleotide phosphate - reduced => L-Idonate + Nicotinamide adenine dinucleotide phosphate in the cytosol. L-indonate 5-dehydrogenase (NADP) (EC 1.1.1.264), encoded by WP_084469064.1.
- H2O + Lactose => D-Galactose + D-Glucose in the cytosol. B-galactosidase (EC 3.2.1.23), encoded by WP_084468702.1.
- H2O + Lactose => D-Galactose + D-Glucose in the periplasm. B-galactosidase (EC 3.2.1.23), no gene assigned.
- D-Malate + Nicotinamide adenine dinucleotide => CO2 + Nicotinamide adenine dinucleotide - reduced + Pyruvate in the cytosol. Malate decarboxylating oxidoreductase (decarboxylating) (EC 1.1.1.83), encoded by WP_067970020.1.
- Succinyl-CoA => (R)-Methylmalonyl-CoA in the cytosol. Methylmalonyl-CoA mutase (EC 5.4.99.2), encoded by (WP_067971869.1 and WP_067975505.1) or (WP_067974808.1 and WP_067974811.1).
- (R)-Methylmalonyl-CoA <=> (S)-Methylmalonyl-CoA in the cytosol. Methylmalonyl-CoA epimerase (EC 5.1.99.1), encoded by WP_067965698.1 or WP_084468900.1.
- D-Mannonate => 2-Dehydro-3-deoxy-D-gluconate + H2O in the cytosol. D-mannonate hydrolyase (EC 4.2.1.8), no gene assigned.
- 2-Dehydro-3-deoxy-D-gluconate + ATP => 2-Dehydro-3-deoxy-D-gluconate 6-phosphate + ADP + H+ in the cytosol. 2-dehydro-3-deoxygluconokinase (EC 2.7.1.45), encoded by WP_067965289.1.
- Trehalose <=> Maltose in the cytosol. Maltose trehalose isomerase (EC 5.4.99.16), encoded by WP_067963774.1.
- Maltose + Maltotriose => D-Glucose + Maltotetraose in the cytosol. Amylomaltase (maltotriose) (EC 2.4.1.25), encoded by WP_084469009.1.
- Maltose + Maltotetraose => D-Glucose + Maltopentaose in the cytosol. Amylomaltase (maltotetraose) (EC 2.4.1.25), encoded by WP_084469009.1.
- Maltose + Maltopentaose => D-Glucose + Maltohexaose in the cytosol. Amylomaltase (maltopentaose) (EC 2.4.1.25), encoded by WP_084469009.1.
- Maltose + Maltohexaose => D-Glucose + Maltoheptaose in the cytosol. Amylomaltase (maltohexaose) (EC 2.4.1.25), encoded by WP_084469009.1.
- H2O + Maltoheptaose => D-Glucose + Maltohexaose in the cytosol. Maltodextrin glucosidase (maltoheptaose) (EC 3.2.1.20), encoded by WP_067964907.1 or WP_067965895.1.
- H2O + Maltohexaose => D-Glucose + Maltopentaose in the cytosol. Maltodextrin glucosidase (maltohexaose) (EC 3.2.1.20), encoded by WP_067964907.1 or WP_067965895.1.
- H2O + Maltopentaose => D-Glucose + Maltotetraose in the cytosol. Maltodextrin glucosidase (maltopentaose) (EC 3.2.1.74), encoded by WP_067964907.1 or WP_067965895.1.
- H2O + Maltotetraose => D-Glucose + Maltotriose in the cytosol. Maltodextrin glucosidase (maltotetraose), encoded by WP_067964907.1 or WP_067965895.1.
- H2O + Maltotriose => D-Glucose + Maltose in the cytosol. Maltodextrin glucosidase (maltotriose) (EC 3.2.1.20), encoded by WP_067964907.1 or WP_067965895.1.
- 2-Phosphoglycolate + H2O => Glycolate + Phosphate in the cytosol. Phosphoglycolate phosphatase (EC 3.1.3.18), encoded by WP_067963825.1 or WP_067965614.1 or WP_067970133.1.
- Glycolate + Ubiquinone-8 => Glyoxylate + Ubiquinol-8 in the cytosol. Glycolate oxidase, encoded by WP_067971489.1.
- Glycolate + Menaquinone 8 => Glyoxylate + Menaquinol 8 in the cytosol. Glycolate oxidase, encoded by WP_067971489.1.
- 2-Demethylmenaquinone 8 + Glycolate => 2-Demethylmenaquinol 8 + Glyoxylate in the cytosol. Glycolate oxidase, encoded by WP_067971489.1.
- D-Mannose 1-phosphate <=> D-Mannose 6-phosphate in the cytosol. Phosphomannomutase (EC 5.4.2.8), encoded by WP_067962851.1 or WP_067963389.1 or WP_067966313.1 or WP_067972195.1.
- H2O + D-Mannose 6-phosphate => D-Mannose + Phosphate in the cytosol. Mannose 6-phosphate phosphatase, encoded by WP_067963265.1 or WP_067965187.1.
- ATP + D-Mannose => ADP + H+ + D-Mannose 6-phosphate in the cytosol. Hexokinase (D-mannose:ATP) (EC 2.7.1.7), encoded by WP_084468700.1.
- 2-Deoxy-D-ribose 1-phosphate <=> 2-Deoxy-D-ribose 5-phosphate in the cytosol. Phosphopentomutase 2 (deoxyribose) (EC 5.4.2.7), no gene assigned.
- 2-Deoxy-D-ribose 5-phosphate => Acetaldehyde + Glyceraldehyde 3-phosphate in the cytosol. Deoxyribose-phosphate aldolase (EC 4.1.2.4), encoded by WP_067962827.1.
- Acetaldehyde + H2O + Nicotinamide adenine dinucleotide => Acetate + 2 H+ + Nicotinamide adenine dinucleotide - reduced in the cytosol. Aldehyde dehydrogenase (acetaldehyde, NAD) (EC 1.2.1.5), encoded by WP_067962829.1 or WP_067963206.1 or WP_067964393.1.
- Acetaldehyde + H2O + Nicotinamide adenine dinucleotide phosphate => Acetate + 2 H+ + Nicotinamide adenine dinucleotide phosphate - reduced in the cytosol. Aldehyde dehydrogenase (acetaldehyde, NADP) (EC 1.2.1.5), encoded by WP_067964393.1.
- L-Rhamnose <=> L-Rhamnulose in the cytosol. L-rhamnose isomerase (EC 5.3.1.14), encoded by WP_067967716.1.
- ATP + L-Rhamnulose => ADP + H+ + L-Rhamnulose 1-phosphate in the cytosol. Rhamnulokinase (EC 2.7.1.5), encoded by WP_067967710.1.
- L-Rhamnulose 1-phosphate <=> Dihydroxyacetone phosphate + L-Lactaldehyde in the cytosol. Rhamnulose-1-phosphate aldolase (EC 4.1.2.19), no gene assigned.
- H2O + L-Lactaldehyde + Nicotinamide adenine dinucleotide => 2 H+ + L-Lactate + Nicotinamide adenine dinucleotide - reduced in the cytosol. Lactaldehyde dehydrogenase (EC 1.2.1.22), encoded by WP_067962829.1 or WP_067964393.1.
- H+ + L-Lactaldehyde + Nicotinamide adenine dinucleotide - reduced <=> (S)-Propane-1,2-diol + Nicotinamide adenine dinucleotide in the cytosol. Lacaldehyde reductase (S-propane-1,2-diol forming) (EC 1.1.1.77), encoded by WP_067970841.1.
- H2O + Sucrose => D-Fructose + D-Glucose in the cytosol. Sucrose hydrolyzing enzyme (EC 3.2.1.48), encoded by WP_067965895.1.
- 2-Oxoglutarate + O2 + Taurine => Aminoacetaldehyde + CO2 + H+ + Sulfite + Succinate in the cytosol. Taurine dioxygenase (EC 1.14.11.17), encoded by WP_067970691.1.
- UDPglucose <=> UDPgalactose in the cytosol. UDPglucose 4-epimerase (EC 5.1.3.2), encoded by WP_067968664.1 or WP_067972049.1 or WP_067974052.1 or WP_067974545.1 or WP_067975732.1 or WP_067975795.1 or WP_084469330.1.
- H2O + Uridine => D-Ribose + Uracil in the cytosol. Uridine hydrolase (EC 3.2.2.3), encoded by WP_067970890.1 or WP_067972564.1.
- (S)-3-Methyl-2-oxopentanoate + Coenzyme A + Ferredoxin (oxidized form 4:2) <=> CO2 + H+ + 2-Methylbutanoyl-CoA + Ferredoxin (reduced form 4:2) in the cytosol. 3-methyl-2-oxopentanoate dehydrogenase (ferredoxin), no gene assigned.
- D-Xylose <=> D-Xylulose in the cytosol. Xylose isomerase (EC 5.3.1.5), encoded by WP_067965770.1.
- ATP + D-Xylulose => ADP + H+ + D-Xylulose 5-phosphate in the cytosol. Xylulokinase (EC 2.7.1.17), encoded by WP_067965773.1.